Lipid IV(A) biosynthesis in Rugamonas rivuli

Class: Glycolipid biosynthesis. Proteins placed by automatic annotation (unreviewed entries).

Sub-pathway: lipid IV(A) from (3R)-3-hydroxytetradecanoyl-[acyl-carrier-protein] and UDP-N-acetyl-alpha-D-glucosamine
Step 1 of 6: acyl-[acyl-carrier-protein]--UDP-N-acetylglucosamine O-acyltransferase (EC 2.3.1.129). Genes: lpxA (GEV01_00585, A0A843S715)
  a (3R)-hydroxyacyl-[ACP] + UDP-N-acetyl-alpha-D-glucosamine = a UDP-3-O-[(3R)-3-hydroxyacyl]-N-acetyl-alpha-D-glucosamine + holo-[ACP] [RHEA:67812]
Step 2 of 6: UDP-3-O-acyl-N-acetylglucosamine deacetylase (EC 3.5.1.108). Genes: lpxC (GEV01_13560, A0A843SC06)
  a UDP-3-O-[(3R)-3-hydroxyacyl]-N-acetyl-alpha-D-glucosamine + H2O = a UDP-3-O-[(3R)-3-hydroxyacyl]-alpha-D-glucosamine + acetate [RHEA:67816]
Step 4 of 6: UDP-2,3-diacylglucosamine diphosphatase (EC 3.6.1.54). Genes: lpxH (GEV01_19475, A0A843SHW6)
  UDP-2-N,3-O-bis[(3R)-3-hydroxytetradecanoyl]-alpha-D-glucosamine + H2O = 2-N,3-O-bis[(3R)-3-hydroxytetradecanoyl]-alpha-D-glucosaminyl 1-phosphate + UMP + 2 H(+) [RHEA:25213]
Step 6 of 6: tetraacyldisaccharide 4'-kinase (EC 2.7.1.130). Genes: lpxK (GEV01_11010, A0A843SI16)
  a lipid A disaccharide + ATP = a lipid IVA + ADP + H(+) [RHEA:67840]
